Protein homeostasis > proteolysis > aspartic-type peptidase activities
Zea mays, MapMan bin assignment (PLAZA 5.0)

Identifier: 19.4.3
Parent bin: Protein homeostasis > proteolysis
Child terms with annotated genes: Protein homeostasis > proteolysis > aspartic-type peptidase activities > A1-class protease (Pepsin) (108)

Protein homeostasis > proteolysis > aspartic-type peptidase activities > A1-class protease (Pepsin) (108):
- LOC103637970 (aspartic proteinase oryzasin-1)
- LOC100286054 (uncharacterized LOC100286054)
- LOC100191623 (uncharacterized LOC100191623)
- Zm00001eb154620
- LOC100192462 (Aspartyl protease AED3)
- At5g10770_11
- LOC103636276 (protein ASPARTIC PROTEASE IN GUARD CELL 2-like)
- LOC103639914 (aspartyl protease family protein At5g10770)
- LOC101027224 (aspartic proteinase nepenthesin-1)
- LOC100193320 (uncharacterized LOC100193320)
- LOC100279988 (uncharacterized LOC100279988)
- LOC103636310 (chitinase CLP)
- Zm00001eb401950
- LOC103640847 (aspartyl protease AED1)
- LOC100191400 (uncharacterized LOC100191400)
- LOC103634374 (aspartic proteinase CDR1)
- LOC100382179 (Aspartyl protease AED1)
- LOC100501808 (Aspartyl protease family protein 2)
- LOC103645760 (protein ASPARTIC PROTEASE IN GUARD CELL 2)
- LOC100501208 (uncharacterized LOC100501208)
- Zm00001eb047530
- Zm00001eb287650
- LOC100382168 (uncharacterized LOC100382168)
- Zm00001eb281170
- Zm00001eb412180
- LOC103647650 (aspartic proteinase nepenthesin-2-like)
- LOC100274178 (xylanase inhibitor TAXI-IV)
- LOC100283580 (uncharacterized LOC100283580)
- nep1_18
- LOC103630716 (aspartic proteinase NANA, chloroplast)
- LOC103633970 (probable aspartyl protease At4g16563)
- LOC100272818 (Aspartyl protease AED1)
- LOC100280120 (Aspartyl protease APCB1)
- LOC100304289 (Eukaryotic aspartyl protease family protein)
- LOC103628694 (aspartyl protease AED3-like)
- LOC100216735 (uncharacterized LOC100216735)
- LOC103654012 (aspartyl protease family protein At5g10770)
- LOC100272542 (Eukaryotic aspartyl protease family protein)
- LOC103653410 (aspartic proteinase PCS1)
- LOC100384018 (uncharacterized LOC100384018)
- Zm00001eb381330
- LOC100280814 (aspartic proteinase nepenthesin-2)
- nep1_7
- LOC103631388 (aspartyl protease AED1)
- LOC100282399 (aspartic proteinase oryzasin-1)
- LOC100383437 (Eukaryotic aspartyl protease family protein)
- LOC100280605 (pepsin A)
- nep1_20
- LOC100273869 (Eukaryotic aspartyl protease family protein)
- Zm00001eb401970
- LOC100273550 (Aspartyl protease AED1)
- LOC100285048 (pepsin A)
- LOC100282851 (aspartic proteinase nepenthesin-2)
- LOC103650102 (aspartic proteinase nepenthesin-1)
- LOC100273634 (uncharacterized LOC100273634)
- LOC103633615 (aspartyl protease family protein 1)
- LOC100281574 (pepsin A)
- LOC103653344 (aspartic proteinase nepenthesin-1)
- Zm00001eb063850
- Zm00001eb285860
- LOC100191778 (uncharacterized LOC100191778)
- LOC103654013 (aspartyl protease family protein)
- LOC100280633 (aspartic proteinase nepenthesin-2)
- LOC100281436 (uncharacterized LOC100281436)
- LOC100283967 (uncharacterized LOC100283967)
- LOC100280169 (Aspartic proteinase A1)
- LOC100273195 (Eukaryotic aspartyl protease family protein)
- LOC111674462 (uncharacterized LOC111674462)
- LOC100280323 (uncharacterized LOC100280323)
- LOC100279940 (Eukaryotic aspartyl protease family protein)
- LOC103637897 (aspartic proteinase nepenthesin-1)
- LOC100286141 (retrotransposon protein SINE subclass)
- LOC103648374 (aspartic proteinase-like protein 1)
- LOC542088 (aspartic proteinase Asp1)
- Zm00001eb276150
- LOC103651531 (aspartic proteinase-like protein 2)
- Zm00001eb281190
- LOC103653285 (aspartic proteinase nepenthesin-1)
- nep1_0
- LOC100273835 (Aspartyl protease AED1)
- LOC100284362 (aspartic proteinase oryzasin-1)
- LOC103645762 (protein ASPARTIC PROTEASE IN GUARD CELL 2)
- Zm00001eb381170
- Zm00001eb395620
- LOC100193625 (pepsin A)
- LOC100193604 (Aspartic proteinase nepenthesin-2)
- LOC103651015 (aspartic proteinase PCS1)
- LOC103645397 (aspartyl protease 25-like)
- LOC109940156 (aspartyl protease family protein 1)
- LOC100383488 (uncharacterized LOC100383488)
- LOC103630050 (aspartic proteinase oryzasin-1)
- LOC103642413 (aspartyl protease AED3-like)
- LOC100382594 (Eukaryotic aspartyl protease family protein)
- LOC103632922 (aspartyl protease family protein At5g10770)
- Zm00001eb432280
- LOC100273432 (aspartic proteinase nepenthesin-2)
- LOC103627659 (aspartyl protease family protein At5g10770)
- LOC100284558 (aspartic proteinase nepenthesin-1)
- Zm00001eb401930
- LOC103638316 (aspartyl protease family protein At5g10770)
- LOC100383486 (uncharacterized LOC100383486)
- LOC100193034 (Eukaryotic aspartyl protease family protein)
- LOC100283965 (aspartic proteinase nepenthesin-2)
- Zm00001eb282570
- Zm00001eb243630
- LOC103650533 (aspartic proteinase nepenthesin-1)
- LOC100282776 (pepsin A)
- LOC100384173 (uncharacterized LOC100384173)
